Organism: Selaginella moellendorffii
Source: MapMan bin assignment (PLAZA 5.0)

Component PnsL2/PQL1 (1):
SMO171G0022

Component PnsL4 (1):
SMO266G0056

Component PnsL5 (1):
SMO298G0044

MapMan bin: Photosynthesis > photophosphorylation > chlororespiration > NADH dehydrogenase-like (NDH) complex > lumen subcomplex L
Identifier: 1.1.8.1.4
Parent bin: Photosynthesis > photophosphorylation > chlororespiration > NADH dehydrogenase-like (NDH) complex
Child terms with annotated genes: Photosynthesis > photophosphorylation > chlororespiration > NADH dehydrogenase-like (NDH) complex > lumen subcomplex L > component PnsL2/PQL1 (1); Photosynthesis > photophosphorylation > chlororespiration > NADH dehydrogenase-like (NDH) complex > lumen subcomplex L > component PnsL4 (1); Photosynthesis > photophosphorylation > chlororespiration > NADH dehydrogenase-like (NDH) complex > lumen subcomplex L > component PnsL5 (1)
